L-tryptophan degradation via kynurenine pathway in Blastococcus aggregatus

Class: Amino-acid degradation. Proteins placed by automatic annotation (unreviewed entries).

Sub-pathway: L-kynurenine from L-tryptophan
Step 1 of 2: tryptophan 2,3-dioxygenase (EC 1.13.11.11). Genes: kynA (SAMN05660748_2441, A0A285V6M4)
  L-tryptophan + O2 = N-formyl-L-kynurenine [RHEA:24536]
